Membrane bioenergetics in Lactobacillus wasatchensis WDC04
Subsystem of EMBL GEMs Lactobacillus wasatchensis WDC04, a genome-scale metabolic model of Lactobacillus wasatchensis WDC04. It holds 3 reactions and 4 genes.
The model file names no subsystems; reactions are grouped by the subsystem or pathway that their identifiers have in BiGG, VMH, KEGG or MetaCyc, so a group may be only a fragment of its pathway.

- FMN + H+ + NADPH → NADP+ + Flavin mononucleotide reduced in the cytosol. FMN reductase  NADPH dependent, encoded by WP_044010767.1.
- 2 H+ [cytosol] + 0.5 O2 [cytosol] + Menaquinol 7 [cytosol] → H2O [cytosol] + 2 H+ [extracellular space] + Menaquinone 7 [cytosol]. Menaquinol oxidase  71 protons, encoded by WP_044010538.1 and WP_044010539.1.
- H+ + NADH + Menaquinone 7 → NAD+ + Menaquinol 7 in the cytosol. NADH dehydrogenase  Menaquinone 7  no proton, encoded by WP_044011218.1.